Organism: Carpinus fangiana
Source: MapMan bin assignment (PLAZA 5.0)

EC_1 oxidoreductases (539):
Cfa002733, Cfa005688, Cfa003930, Cfa001040, Cfa009241, Cfa004863, Cfa007053, Cfa008343, Cfa020367, Cfa026883, Cfa012154, Cfa025024, Cfa023950, Cfa023275, Cfa006444, Cfa017321, Cfa000277, Cfa000780, Cfa012443, Cfa018090, Cfa018334, Cfa007358, Cfa004225, Cfa024991, Cfa026198,
Cfa001043, Cfa008126, Cfa016092, Cfa005983, Cfa009520, Cfa023380, Cfa011569, Cfa024895, Cfa023905, Cfa006440, Cfa019389, Cfa021006, Cfa020363, Cfa026914, Cfa016097, Cfa005556, Cfa019250, Cfa021330, Cfa010732, Cfa019684, Cfa011697, Cfa017320, Cfa024585, Cfa017559, Cfa011039,
Cfa003368, Cfa019483, Cfa018079, Cfa009574, Cfa014081, Cfa001181, Cfa007901, Cfa019919, Cfa002276, Cfa009240, Cfa015983, Cfa001263, Cfa019962, Cfa010417, Cfa009492, Cfa015625, Cfa017282, Cfa021061, Cfa008059, Cfa019244, Cfa008699, Cfa011562, Cfa008344, Cfa015008, Cfa017333,
Cfa023464, Cfa002349, Cfa013708, Cfa011561, Cfa008686, Cfa018262, Cfa001835, Cfa006859, Cfa011559, Cfa005449, Cfa017329, Cfa007429, Cfa014525, Cfa004540, Cfa016095, Cfa018027, Cfa008501, Cfa018475, Cfa016093, Cfa004331, Cfa021387, Cfa021357, Cfa002708, Cfa022808, Cfa007362,
Cfa008891, Cfa010625, Cfa011473, Cfa011563, Cfa011570, Cfa011572, Cfa014135, Cfa007360, Cfa025461, Cfa025221, Cfa018372, Cfa026668, Cfa006846, Cfa025687, Cfa023590, Cfa019121, Cfa007361, Cfa022034, Cfa016516, Cfa019256, Cfa019479, Cfa019392, Cfa019260, Cfa011875, Cfa008244,
Cfa008345, Cfa002706, Cfa009248, Cfa002275, Cfa008877, Cfa024413, Cfa000783, Cfa017557, Cfa006442, Cfa024784, Cfa024108, Cfa010395, Cfa024460, Cfa021670, Cfa012775, Cfa020762, Cfa020369, Cfa012564, Cfa008154, Cfa021164, Cfa002187, Cfa019245, Cfa003593, Cfa017392, Cfa008595,
Cfa005413, Cfa022726, Cfa010734, Cfa008593, Cfa011294, Cfa021420, Cfa002736, Cfa018233, Cfa002357, Cfa017371, Cfa008331, Cfa021000, Cfa017327, Cfa027299, Cfa008502, Cfa000065, Cfa005329, Cfa017334, Cfa017906, Cfa008693, Cfa000207, Cfa003506, Cfa011574, Cfa018028, Cfa008333,
Cfa012984, Cfa005412, Cfa012818, Cfa011063, Cfa000819, Cfa018236, Cfa008692, Cfa018230, Cfa018477, Cfa011567, Cfa001052, Cfa024037, Cfa006854, Cfa005411, Cfa016091, Cfa003505, Cfa007760, Cfa008336, Cfa016103, Cfa005981, Cfa017809, Cfa004860, Cfa010030, Cfa003725, Cfa020988,
Cfa018529, Cfa019246, Cfa025574, Cfa009215, Cfa006597, Cfa007325, Cfa009692, Cfa024882, Cfa018474, Cfa017877, Cfa004064, Cfa009888, Cfa019967, Cfa005474, Cfa007352, Cfa022429, Cfa025761, Cfa026705, Cfa019254, Cfa006598, Cfa013162, Cfa021409, Cfa025513, Cfa000797, Cfa002707,
Cfa014391, Cfa026224, Cfa021181, Cfa022713, Cfa008434, Cfa008967, Cfa002740, Cfa001053, Cfa008688, Cfa006297, Cfa003759, Cfa000794, Cfa022149, Cfa000795, Cfa025434, Cfa027261, Cfa021747, Cfa027336, Cfa002354, Cfa010271, Cfa018470, Cfa004327, Cfa006848, Cfa021731, Cfa016085,
Cfa008695, Cfa017560, Cfa023475, Cfa019477, Cfa017342, Cfa000789, Cfa000716, Cfa000777, Cfa018092, Cfa008503, Cfa003178, Cfa018133, Cfa023695, Cfa016515, Cfa024424, Cfa009593, Cfa013860, Cfa019975, Cfa024457, Cfa007357, Cfa022714, Cfa012373, Cfa021989, Cfa006599, Cfa006717,
Cfa011564, Cfa023936, Cfa012920, Cfa021599, Cfa017328, Cfa008340, Cfa025558, Cfa008442, Cfa008698, Cfa008690, Cfa017330, Cfa024883, Cfa011568, Cfa003177, Cfa000791, Cfa002982, Cfa001937, Cfa020961, Cfa004332, Cfa017319, Cfa017197, Cfa015799, Cfa008189, Cfa010730, Cfa006850,
Cfa019255, Cfa001047, Cfa007355, Cfa003015, Cfa025561, Cfa016083, Cfa020370, Cfa019240, Cfa014862, Cfa016517, Cfa006853, Cfa019487, Cfa018821, Cfa014386, Cfa013161, Cfa010647, Cfa007402, Cfa015810, Cfa002277, Cfa015113, Cfa019707, Cfa018036, Cfa002806, Cfa008346, Cfa000369,
Cfa021388, Cfa021329, Cfa008542, Cfa002791, Cfa010416, Cfa016090, Cfa012112, Cfa023604, Cfa010550, Cfa021962, Cfa018472, Cfa018240, Cfa010954, Cfa004984, Cfa008497, Cfa002352, Cfa019233, Cfa019247, Cfa012403, Cfa012809, Cfa002403, Cfa017108, Cfa012569, Cfa026577, Cfa027080,
Cfa018469, Cfa020365, Cfa001311, Cfa017553, Cfa005414, Cfa003781, Cfa008339, Cfa005687, Cfa018231, Cfa000784, Cfa000785, Cfa006445, Cfa011435, Cfa006847, Cfa002735, Cfa000790, Cfa012821, Cfa018177, Cfa008341, Cfa018244, Cfa008689, Cfa002737, Cfa008198, Cfa019243, Cfa003525,
Cfa003507, Cfa007426, Cfa008494, Cfa016088, Cfa000782, Cfa022576, Cfa017326, Cfa019234, Cfa008495, Cfa001264, Cfa019239, Cfa016082, Cfa001041, Cfa025080, Cfa012817, Cfa005691, Cfa006929, Cfa015801, Cfa012677, Cfa015128, Cfa025290, Cfa008694, Cfa016087, Cfa010471, Cfa006443,
Cfa018241, Cfa002983, Cfa025637, Cfa015855, Cfa012565, Cfa018238, Cfa019258, Cfa023175, Cfa000252, Cfa008060, Cfa016089, Cfa018242, Cfa006852, Cfa017555, Cfa019203, Cfa024890, Cfa005648, Cfa001054, Cfa001044, Cfa018093, Cfa020742, Cfa016633, Cfa026756, Cfa020364, Cfa001427,
Cfa002355, Cfa008437, Cfa001045, Cfa011560, Cfa002754, Cfa005322, Cfa027104, Cfa024346, Cfa018575, Cfa013418, Cfa027119, Cfa010383, Cfa007359, Cfa009763, Cfa019238, Cfa005689, Cfa019471, Cfa008438, Cfa000793, Cfa018957, Cfa025593, Cfa018228, Cfa003369, Cfa008498, Cfa018471,
Cfa018998, Cfa000064, Cfa006897, Cfa025232, Cfa025627, Cfa008504, Cfa011696, Cfa020362, Cfa023752, Cfa008330, Cfa005448, Cfa002350, Cfa021741, Cfa025215, Cfa019481, Cfa014845, Cfa002711, Cfa012820, Cfa027330, Cfa019482, Cfa003524, Cfa016084, Cfa016632, Cfa021795, Cfa019486,
Cfa015984, Cfa015875, Cfa007312, Cfa026122, Cfa007356, Cfa010386, Cfa004541, Cfa018234, Cfa018478, Cfa008332, Cfa027307, Cfa010731, Cfa023502, Cfa000779, Cfa004224, Cfa027341, Cfa002273, Cfa026477, Cfa011436, Cfa023098, Cfa009841, Cfa015017, Cfa027301, Cfa000778, Cfa021133,
Cfa019235, Cfa010717, Cfa010253, Cfa010630, Cfa019920, Cfa006851, Cfa019357, Cfa000792, Cfa002734, Cfa019257, Cfa011565, Cfa000368, Cfa013962, Cfa010254, Cfa019923, Cfa012988, Cfa015876, Cfa008500, Cfa008335, Cfa026306, Cfa019480, Cfa018175, Cfa014079, Cfa007354, Cfa018476,
Cfa019317, Cfa002364, Cfa011876, Cfa025310, Cfa011921, Cfa014193, Cfa011684, Cfa011433, Cfa009521, Cfa005517, Cfa010470, Cfa020218, Cfa026973, Cfa008499

EC_2 transferases (542):
Cfa000269, Cfa000302, Cfa000408, Cfa000414, Cfa000476, Cfa000479, Cfa000529, Cfa000541, Cfa000545, Cfa000654, Cfa000710, Cfa001050, Cfa001122, Cfa001216, Cfa001217, Cfa001272, Cfa001277, Cfa001297, Cfa001390, Cfa001392, Cfa001635, Cfa001744, Cfa001973, Cfa002135, Cfa002229,
Cfa002242, Cfa002283, Cfa002503, Cfa002552, Cfa002553, Cfa002554, Cfa002564, Cfa002565, Cfa002584, Cfa002627, Cfa002639, Cfa002783, Cfa002843, Cfa002844, Cfa002850, Cfa002875, Cfa002876, Cfa002914, Cfa003124, Cfa003172, Cfa003175, Cfa003222, Cfa003335, Cfa003440, Cfa003441,
Cfa003447, Cfa003483, Cfa003502, Cfa003585, Cfa003620, Cfa003621, Cfa003622, Cfa003624, Cfa003626, Cfa003726, Cfa003727, Cfa003825, Cfa003886, Cfa003898, Cfa003904, Cfa003928, Cfa004066, Cfa004157, Cfa004192, Cfa004193, Cfa004271, Cfa004273, Cfa004274, Cfa004275, Cfa004297,
Cfa004472, Cfa004583, Cfa004584, Cfa004585, Cfa004587, Cfa004653, Cfa004658, Cfa004724, Cfa004820, Cfa004821, Cfa004822, Cfa004828, Cfa004885, Cfa004942, Cfa005038, Cfa005040, Cfa005208, Cfa005302, Cfa005303, Cfa005304, Cfa005311, Cfa005312, Cfa005313, Cfa005314, Cfa005320,
Cfa005385, Cfa005614, Cfa005615, Cfa005747, Cfa005993, Cfa006292, Cfa006476, Cfa006477, Cfa006649, Cfa006765, Cfa006767, Cfa006793, Cfa006857, Cfa006858, Cfa006869, Cfa006870, Cfa006871, Cfa006892, Cfa006893, Cfa006944, Cfa006946, Cfa007037, Cfa007163, Cfa007246, Cfa007268,
Cfa007438, Cfa007656, Cfa007657, Cfa007834, Cfa007841, Cfa007842, Cfa007875, Cfa007876, Cfa008001, Cfa008179, Cfa008215, Cfa008428, Cfa008564, Cfa008644, Cfa008645, Cfa008646, Cfa008647, Cfa008650, Cfa008652, Cfa008655, Cfa008657, Cfa008705, Cfa008749, Cfa008949, Cfa009011,
Cfa009100, Cfa009110, Cfa009133, Cfa009135, Cfa009289, Cfa009291, Cfa009292, Cfa009293, Cfa009325, Cfa009326, Cfa009406, Cfa009442, Cfa009664, Cfa009665, Cfa009667, Cfa009671, Cfa009673, Cfa009706, Cfa009904, Cfa009981, Cfa010065, Cfa010073, Cfa010261, Cfa010345, Cfa010485,
Cfa010521, Cfa010529, Cfa010578, Cfa010579, Cfa010581, Cfa010582, Cfa010583, Cfa010585, Cfa010587, Cfa010588, Cfa010592, Cfa010593, Cfa010594, Cfa010747, Cfa010815, Cfa010818, Cfa010831, Cfa011057, Cfa011059, Cfa011107, Cfa011110, Cfa011206, Cfa011212, Cfa011238, Cfa011248,
Cfa011327, Cfa011400, Cfa011511, Cfa011595, Cfa011605, Cfa011607, Cfa011611, Cfa011612, Cfa011613, Cfa011614, Cfa011616, Cfa011675, Cfa011746, Cfa011763, Cfa011764, Cfa011765, Cfa011766, Cfa011768, Cfa011769, Cfa012301, Cfa012395, Cfa012402, Cfa012404, Cfa012481, Cfa012502,
Cfa012570, Cfa012571, Cfa012572, Cfa012617, Cfa012636, Cfa012790, Cfa012816, Cfa012860, Cfa012880, Cfa012894, Cfa012895, Cfa012944, Cfa012945, Cfa012948, Cfa013085, Cfa013216, Cfa013217, Cfa013221, Cfa013288, Cfa013423, Cfa013424, Cfa013425, Cfa013426, Cfa013487, Cfa013488,
Cfa013531, Cfa013560, Cfa013561, Cfa013562, Cfa013563, Cfa013610, Cfa013668, Cfa013704, Cfa013754, Cfa013861, Cfa013869, Cfa014067, Cfa014068, Cfa014069, Cfa014070, Cfa014072, Cfa014073, Cfa014089, Cfa014149, Cfa014211, Cfa014477, Cfa014519, Cfa014520, Cfa014521, Cfa014523,
Cfa014570, Cfa014571, Cfa014572, Cfa014573, Cfa014575, Cfa014578, Cfa014599, Cfa014624, Cfa014672, Cfa014673, Cfa014675, Cfa014676, Cfa014677, Cfa014678, Cfa014819, Cfa014845, Cfa014848, Cfa014850, Cfa014857, Cfa014859, Cfa014871, Cfa014892, Cfa014893, Cfa014897, Cfa014916,
Cfa014985, Cfa015041, Cfa015044, Cfa015063, Cfa015117, Cfa015122, Cfa015141, Cfa015143, Cfa015144, Cfa015156, Cfa015182, Cfa015184, Cfa015311, Cfa015398, Cfa015412, Cfa015413, Cfa015414, Cfa015632, Cfa015717, Cfa015761, Cfa015776, Cfa015777, Cfa015988, Cfa016028, Cfa016057,
Cfa016113, Cfa016114, Cfa016115, Cfa016116, Cfa016117, Cfa016119, Cfa016151, Cfa016251, Cfa016290, Cfa016310, Cfa016314, Cfa016315, Cfa016316, Cfa016317, Cfa016330, Cfa016402, Cfa016416, Cfa016417, Cfa016439, Cfa016510, Cfa016635, Cfa016693, Cfa016695, Cfa016696, Cfa016697,
Cfa016737, Cfa016738, Cfa017217, Cfa017226, Cfa017228, Cfa017231, Cfa017285, Cfa017286, Cfa017287, Cfa017351, Cfa017370, Cfa017542, Cfa017591, Cfa017595, Cfa017596, Cfa017871, Cfa017961, Cfa018004, Cfa018008, Cfa018029, Cfa018047, Cfa018065, Cfa018066, Cfa018067, Cfa018068,
Cfa018074, Cfa018100, Cfa018104, Cfa018188, Cfa018189, Cfa018191, Cfa018192, Cfa018336, Cfa018338, Cfa018397, Cfa018434, Cfa018435, Cfa018704, Cfa018788, Cfa018876, Cfa018877, Cfa018879, Cfa018882, Cfa018884, Cfa018885, Cfa018997, Cfa019076, Cfa019091, Cfa019093, Cfa019161,
Cfa019162, Cfa019215, Cfa019485, Cfa019513, Cfa019530, Cfa019592, Cfa019619, Cfa019676, Cfa019865, Cfa019875, Cfa020136, Cfa020235, Cfa020387, Cfa020405, Cfa020478, Cfa021002, Cfa021115, Cfa021173, Cfa021178, Cfa021180, Cfa021200, Cfa021205, Cfa021254, Cfa021262, Cfa021263,
Cfa021266, Cfa021270, Cfa021487, Cfa021491, Cfa021619, Cfa021646, Cfa021714, Cfa021720, Cfa021722, Cfa021791, Cfa021991, Cfa021998, Cfa022000, Cfa022026, Cfa022069, Cfa022107, Cfa022243, Cfa022288, Cfa022295, Cfa022310, Cfa022394, Cfa022405, Cfa022492, Cfa022499, Cfa022623,
Cfa022729, Cfa022741, Cfa022824, Cfa022841, Cfa022919, Cfa022966, Cfa022967, Cfa023058, Cfa023064, Cfa023282, Cfa023361, Cfa023362, Cfa023364, Cfa023396, Cfa023438, Cfa023562, Cfa023566, Cfa023620, Cfa023665, Cfa023671, Cfa023692, Cfa023762, Cfa023781, Cfa023793, Cfa023873,
Cfa023884, Cfa024057, Cfa024085, Cfa024088, Cfa024091, Cfa024113, Cfa024130, Cfa024131, Cfa024178, Cfa024184, Cfa024185, Cfa024196, Cfa024214, Cfa024224, Cfa024227, Cfa024257, Cfa024274, Cfa024310, Cfa024312, Cfa024347, Cfa024354, Cfa024408, Cfa024493, Cfa024494, Cfa024547,
Cfa024591, Cfa024628, Cfa024697, Cfa024739, Cfa024797, Cfa024895, Cfa024899, Cfa024948, Cfa025010, Cfa025062, Cfa025068, Cfa025110, Cfa025200, Cfa025222, Cfa025319, Cfa025333, Cfa025415, Cfa025424, Cfa025431, Cfa025455, Cfa025690, Cfa025767, Cfa025781, Cfa026135, Cfa026145,
Cfa026243, Cfa026246, Cfa026337, Cfa026340, Cfa026394, Cfa026541, Cfa026549, Cfa026682, Cfa026703, Cfa026719, Cfa026753, Cfa026759, Cfa026764, Cfa026895, Cfa026906, Cfa027051, Cfa027284

EC_3 hydrolases (187):
Cfa000011, Cfa000370, Cfa000616, Cfa000750, Cfa000937, Cfa000940, Cfa001473, Cfa001644, Cfa001693, Cfa001970, Cfa001996, Cfa002773, Cfa002898, Cfa002964, Cfa003012, Cfa003013, Cfa003014, Cfa003162, Cfa003289, Cfa003346, Cfa003395, Cfa003415, Cfa003889, Cfa003958, Cfa004118,
Cfa004793, Cfa004868, Cfa005009, Cfa005116, Cfa005391, Cfa005570, Cfa005745, Cfa005864, Cfa005878, Cfa005923, Cfa006214, Cfa006215, Cfa006227, Cfa006319, Cfa006592, Cfa006737, Cfa006738, Cfa006758, Cfa006989, Cfa007408, Cfa007902, Cfa008199, Cfa008245, Cfa008359, Cfa008401,
Cfa008505, Cfa008506, Cfa008682, Cfa009168, Cfa009169, Cfa009494, Cfa009677, Cfa009678, Cfa009679, Cfa009680, Cfa009681, Cfa009683, Cfa009689, Cfa009815, Cfa009816, Cfa009817, Cfa010248, Cfa010305, Cfa010335, Cfa010368, Cfa010391, Cfa010463, Cfa010464, Cfa010567, Cfa011056,
Cfa011071, Cfa011478, Cfa011506, Cfa011644, Cfa011649, Cfa011650, Cfa011651, Cfa011757, Cfa011964, Cfa012188, Cfa012469, Cfa012471, Cfa012625, Cfa012657, Cfa012798, Cfa012877, Cfa012883, Cfa012927, Cfa013082, Cfa013235, Cfa013559, Cfa014028, Cfa014260, Cfa014261, Cfa014262,
Cfa014263, Cfa014264, Cfa014265, Cfa014320, Cfa014723, Cfa015334, Cfa015338, Cfa015635, Cfa015700, Cfa015997, Cfa016039, Cfa016287, Cfa016288, Cfa016289, Cfa016433, Cfa016759, Cfa016760, Cfa016763, Cfa016764, Cfa016765, Cfa016779, Cfa016879, Cfa017670, Cfa017817, Cfa018146,
Cfa018566, Cfa018584, Cfa018603, Cfa018667, Cfa018808, Cfa018853, Cfa019167, Cfa019231, Cfa019287, Cfa019690, Cfa019692, Cfa020247, Cfa020289, Cfa020539, Cfa020642, Cfa020645, Cfa020757, Cfa020861, Cfa020863, Cfa021448, Cfa021703, Cfa021792, Cfa021968, Cfa022097, Cfa022226,
Cfa022227, Cfa022699, Cfa022793, Cfa022847, Cfa023222, Cfa023407, Cfa023510, Cfa023511, Cfa023573, Cfa023586, Cfa023588, Cfa023688, Cfa023739, Cfa023902, Cfa023983, Cfa024135, Cfa024289, Cfa024488, Cfa024682, Cfa024714, Cfa024856, Cfa024907, Cfa024974, Cfa024978, Cfa025217,
Cfa025531, Cfa025595, Cfa025771, Cfa025779, Cfa025785, Cfa025906, Cfa026131, Cfa026308, Cfa026510, Cfa026536, Cfa027060, Cfa027182

EC_4 lyases (39):
Cfa027126, Cfa011629, Cfa023692, Cfa008809, Cfa014472, Cfa025733, Cfa022830, Cfa017452, Cfa011728, Cfa005440, Cfa012241, Cfa023489, Cfa012242, Cfa000367, Cfa027265, Cfa026361, Cfa017172, Cfa025353, Cfa020018, Cfa008810, Cfa012243, Cfa005447, Cfa000579, Cfa008227, Cfa002974,
Cfa007063, Cfa020020, Cfa000581, Cfa012046, Cfa001550, Cfa014756, Cfa007062, Cfa008235, Cfa015185, Cfa022049, Cfa007061, Cfa007515, Cfa019378, Cfa010211

EC_5 isomerases (8):
Cfa025926 Cfa021417 Cfa014374 Cfa016986 Cfa015789 Cfa023743 Cfa008255 Cfa025542

EC_6 ligases (11):
Cfa004961, Cfa005757, Cfa007910, Cfa024763, Cfa025226, Cfa025469, Cfa025630, Cfa025741, Cfa025854, Cfa026573, Cfa026881

MapMan bin: Enzyme classification
Identifier: 50
Child terms with annotated genes: Enzyme classification > EC_1 oxidoreductases (539); Enzyme classification > EC_2 transferases (542); Enzyme classification > EC_3 hydrolases (187); Enzyme classification > EC_4 lyases (39); Enzyme classification > EC_5 isomerases (8); Enzyme classification > EC_6 ligases (11)
